One subsystem of EMBL GEMs Marinobacter psychrophilus 20041, a genome-scale metabolic model of Marinobacter psychrophilus 20041: 23 reactions and 23 genes.
The model file names no subsystems; reactions are grouped by the subsystem or pathway that their identifiers have in BiGG, VMH, KEGG or MetaCyc, so a group may be only a fragment of its pathway.

1. Adenylosuccinate synthase, EC 6.3.4.4
   L-Aspartate + GTP + IMP => N6-(1,2-Dicarboxyethyl)-AMP + GDP + 2 H+ + Phosphate  (cytosol)
   Genes: WP_014872032.1

2. Adenylsuccinate lyase, EC 4.3.2.2
   N6-(1,2-Dicarboxyethyl)-AMP <=> AMP + Fumarate  (cytosol)
   Genes: WP_048386144.1

3. Adenylosuccinate lyase, EC 4.3.2.2
   (S)-2-[5-Amino-1-(5-phospho-D-ribosyl)imidazole-4-carboxamido]succinate <=> 5-Amino-1-(5-Phospho-D-ribosyl)imidazole-4-carboxamide + Fumarate  (cytosol)
   Genes: WP_048386144.1

4. Phosphoribosylaminoimidazolecarboxamide formyltransferase, EC 2.1.2.3
   10-Formyltetrahydrofolate + 5-Amino-1-(5-Phospho-D-ribosyl)imidazole-4-carboxamide <=> 5-Formamido-1-(5-phospho-D-ribosyl)imidazole-4-carboxamide + 5,6,7,8-Tetrahydrofolate  (cytosol)
   Genes: WP_048387944.1

5. IMP cyclohydrolase, EC 3.5.4.10
   H2O + IMP <=> 5-Formamido-1-(5-phospho-D-ribosyl)imidazole-4-carboxamide  (cytosol)
   Genes: WP_048387944.1

6. Phosphoribosylglycinamide formyltransferase, EC 2.1.2.2
   10-Formyltetrahydrofolate + N1-(5-Phospho-D-ribosyl)glycinamide <=> N2-Formyl-N1-(5-phospho-D-ribosyl)glycinamide + H+ + 5,6,7,8-Tetrahydrofolate  (cytosol)
   Genes: WP_048384862.1

7. Phosphoribosylformylglycinamidine synthase, EC 6.3.5.3
   ATP + N2-Formyl-N1-(5-phospho-D-ribosyl)glycinamide + L-Glutamine + H2O => ADP + 2-(Formamido)-N1-(5-phospho-D-ribosyl)acetamidine + L-Glutamate + H+ + Phosphate  (cytosol)
   Genes: WP_048384815.1

8. Phosphoribosylaminoimidazole synthase, EC 6.3.3.1
   ATP + 2-(Formamido)-N1-(5-phospho-D-ribosyl)acetamidine => ADP + 5-amino-1-(5-phospho-D-ribosyl)imidazole + 2 H+ + Phosphate  (cytosol)
   Genes: WP_048384863.1

9. Aspartate carbamoyltransferase, EC 2.1.3.2
   L-Aspartate + Carbamoyl phosphate => N-Carbamoyl-L-aspartate + H+ + Phosphate  (cytosol)
   Genes: WP_048388207.1

10. Dihydroorotase, EC 3.5.2.3
   (S)-Dihydroorotate + H2O <=> N-Carbamoyl-L-aspartate + H+  (cytosol)
   Genes: WP_048384800.1 or WP_048388204.1 or WP_053076225.1

11. CTP synthase (glutamine), EC 6.3.4.2
   ATP + L-Glutamine + H2O + UTP => ADP + CTP + L-Glutamate + 2 H+ + Phosphate  (cytosol)
   Genes: WP_048384836.1

12. Dihydoorotic acid dehydrogenase (quinone8)
   (S)-Dihydroorotate + Ubiquinone-8 => Orotate + Ubiquinol-8  (cytosol)
   Genes: WP_048388774.1

13. Orotate phosphoribosyltransferase, EC 2.4.2.10
   Orotidine 5'-phosphate + Diphosphate <=> Orotate + 5-Phospho-alpha-D-ribose 1-diphosphate  (cytosol)
   Genes: WP_014869860.1

14. Glutamine phosphoribosyldiphosphate amidotransferase, EC 2.4.2.14
   L-Glutamine + H2O + 5-Phospho-alpha-D-ribose 1-diphosphate => L-Glutamate + Diphosphate + 5-Phospho-beta-D-ribosylamine  (cytosol)
   Genes: WP_048385808.1

15. Phosphoribosylglycinamide synthase, EC 6.3.4.13
   ATP + Glycine + 5-Phospho-beta-D-ribosylamine <=> ADP + N1-(5-Phospho-D-ribosyl)glycinamide + H+ + Phosphate  (cytosol)
   Genes: WP_048387946.1

16. GAR transformylase-T, EC 2.1.2.-
   ATP + Formate + N1-(5-Phospho-D-ribosyl)glycinamide => ADP + N2-Formyl-N1-(5-phospho-D-ribosyl)glycinamide + H+ + Phosphate  (cytosol)
   Genes: WP_048384820.1

17. Dihydroorotic acid (menaquinone-8)
   (S)-Dihydroorotate + Menaquinone 8 => Menaquinol 8 + Orotate  (cytosol)
   Genes: WP_048388774.1

18. Dihydoorotic acid dehydrogenase  irreversible, EC 1.3.99.11
   (S)-Dihydroorotate + O2 => Hydrogen peroxide + Orotate  (cytosol)
   Genes: WP_048388774.1

19. IMP dehydrogenase, EC 1.1.1.205
   H2O + IMP + NAD+ => H+ + NADH + Xanthosine 5'-phosphate  (cytosol)
   Genes: WP_048384827.1 or WP_048386093.1 or WP_048388535.1

20. GMP synthase, EC 6.3.5.2
   ATP + Ammonium + Xanthosine 5'-phosphate => AMP + GMP + 2 H+ + Diphosphate  (cytosol)
   Genes: WP_048384661.1

21. GMP synthase, EC 6.3.5.2
   ATP + L-Glutamine + H2O + Xanthosine 5'-phosphate => AMP + L-Glutamate + GMP + 2 H+ + Diphosphate  (cytosol)
   Genes: WP_048384661.1 or WP_048386091.1

22. Orotidine-5'-phosphate decarboxylase, EC 4.1.1.23
   H+ + Orotidine 5'-phosphate => CO2 + UMP  (cytosol)
   Genes: WP_048384961.1

23. Phosphoribosylaminoimidazolesuccinocarboxamide synthase, EC 6.3.2.6
   5-amino-1-(5-phospho-D-ribosyl)imidazole-4-carboxylate + L-Aspartate + ATP => (S)-2-[5-Amino-1-(5-phospho-D-ribosyl)imidazole-4-carboxamido]succinate + ADP + H+ + Phosphate  (cytosol)
   Genes: WP_048386037.1

Subsystem: Purine and Pyrimidine Biosynthesis